Lipoprotein biosynthesis (signal peptide cleavage) in Kosmotoga arenicorallina S304

Class: Protein modification. Proteins placed by automatic annotation (unreviewed entries).

Other members. Genes: lspA (AT15_09445, A0A176K1N0)
